One subsystem of Path2Models BMID000000142775, a genome-scale metabolic model of Phaeobacter gallaeciensis (strain ATCC 700781 / DSM 17395 / CIP 105210 / NBRC 16654 / BS107): 38 reactions and 44 genes.
The model assigns no subsystems; reactions are grouped by the KEGG pathway of their KEGG reaction, so a group may be only a fragment of its pathway. Arrows are two-way because the pipeline did not curate directions.

1. D-fructose-1,6-bisphosphate D-glyceraldehyde-3-phosphate-lyase (glycerone-phosphate-forming), EC 4.1.2.13
   D-fructofuranose 1,6-bisphosphate(4-) <=> D-glyceraldehyde 3-phosphate + glycerone phosphate  (intracellular)
   Genes: PGA1_c07220 or PGA1_c23910

2. D-glyceraldehyde-3-phosphate:NAD+ oxidoreductase (phosphorylating), EC 1.2.1.12, 1.2.1.13, 1.2.1.59
   H(+) + NADH(2-) + 3-phosphonato-D-glyceroyl phosphate(4-) <=> D-glyceraldehyde 3-phosphate + NAD(+) + phosphate  (intracellular)
   Genes: PGA1_c05510 or PGA1_c17250 or PGA1_c27490

3. D-glyceraldehyde-3-phosphate aldose-ketose-isomerase, EC 5.3.1.1
   glycerone phosphate <=> D-glyceraldehyde 3-phosphate  (intracellular)
   Genes: PGA1_c20650

4. D-glyceraldehyde-3-phosphate:NADP+ oxidoreductase (phosphorylating), EC 1.2.1.13, 1.2.1.59
   H(+) + 3-phosphonato-D-glyceroyl phosphate(4-) + NADPH <=> NADP(+) + D-glyceraldehyde 3-phosphate + phosphate  (intracellular)
   Genes: PGA1_c05510 or PGA1_c17250 or PGA1_c27490

5. Ethanol:NADP+ oxidoreductase, EC 1.1.1.1, 1.1.1.184, 1.1.1.191, 1.1.1.2, 1.1.1.21, 1.1.1.215, 1.1.1.263, 1.1.1.265, 1.1.1.283, 1.1.1.71, 1.1.1.72, 1.1.1.79, 1.1.1.91
   H(+) + NADPH + acetaldehyde <=> ethanol + NADP(+)  (intracellular)
   Genes: PGA1_c02510

6. ethanol:NAD+ oxidoreductase, EC 1.1.1.1, 1.1.1.6, 1.1.1.71, 1.1.1.78
   H(+) + NADH(2-) + acetaldehyde <=> ethanol + NAD(+)  (intracellular)
   Genes: PGA1_c02510

7. ethanol:cytochrome c oxidoreductase, EC 1.1.2.8
   2 H(+) + 2 ferrocytochrome c + acetaldehyde <=> 2 ferricytochrome c + ethanol  (intracellular)
   Genes: PGA1_c02510

8. ethanol:cytochrome c oxidoreductase, EC 1.1.2.7
   2 H(+) + 2 a reduced cytochrome cL + acetaldehyde <=> ethanol + 2 Cytochrome cL  (intracellular)
   Genes: PGA1_c02510

9. enzyme N6-(dihydrolipoyl)lysine:NAD+ oxidoreductase, EC 1.8.1.4
   H(+) + NADH(2-) + Enzyme N6-(lipoyl)lysine <=> dihydrolipoylprotein + NAD(+)  (intracellular)
   Genes: PGA1_78p00260 or PGA1_c03550 or PGA1_c17390 or PGA1_c23190 or PGA1_c03590 or PGA1_c03600 or PGA1_c33640 or PGA1_c16590 or PGA1_c17550 or PGA1_c17560 or PGA1_c17570 or PGA1_c23140 or PGA1_c23150 or PGA1_c23180

10. acetyl-CoA:enzyme N6-(dihydrolipoyl)lysine S-acetyltransferase, EC 2.3.1.12
   dihydrolipoylprotein + acetyl-CoA(4-) <=> CoA + [Dihydrolipoyllysine-residue acetyltransferase] S-acetyldihydrolipoyllysine  (intracellular)
   Genes: PGA1_c17570 or PGA1_c23180 or PGA1_78p00260 or PGA1_c03550 or PGA1_c16590 or PGA1_c17390 or PGA1_c17550 or PGA1_c17560 or PGA1_c23140 or PGA1_c23150 or PGA1_c23190

11. R03270, EC 1.2.4.1
   H(+) + [Dihydrolipoyllysine-residue acetyltransferase] S-acetyldihydrolipoyllysine + Thiamine diphosphate <=> 2-Hydroxyethyl-ThPP + Enzyme N6-(lipoyl)lysine  (intracellular)
   Genes: PGA1_c16590 or PGA1_c17550 or PGA1_c17560 or PGA1_c23140 or PGA1_c23150 or PGA1_78p00260 or PGA1_c03550 or PGA1_c17390 or PGA1_c17570 or PGA1_c23180 or PGA1_c23190

12. pyruvate:thiamin diphosphate acetaldehydetransferase (decarboxylating), EC 1.2.4.1, 2.2.1.6, 4.1.1.1
   H(+) + H(+) + pyruvate + Thiamine diphosphate <=> CO(2) + 2-Hydroxyethyl-ThPP  (intracellular)
   Genes: PGA1_c16590 or PGA1_c17550 or PGA1_c17560 or PGA1_c23140 or PGA1_c23150 or PGA1_262p02320 or PGA1_c12350 or PGA1_c19360 or PGA1_c20210 or PGA1_c20220 or PGA1_78p00260 or PGA1_c03550 or PGA1_c17390 or PGA1_c17570 or PGA1_c23180 or PGA1_c23190

13. ATP:oxaloacetate carboxy-lyase (transphosphorylating;phosphoenolpyruvate-forming), EC 4.1.1.49
   CO(2) + ADP + phosphoenolpyruvate <=> ATP + oxaloacetate  (intracellular)
   Genes: PGA1_c01140

14. GTP:oxaloacetate carboxy-lyase (adding GTP;phosphoenolpyruvate-forming), EC 4.1.1.32
   H(+) + oxaloacetate + GTP <=> CO(2) + GDP(2-) + phosphoenolpyruvate  (intracellular)
   Genes: PGA1_c01140

15. pyruvate:ferredoxin 2-oxidoreductase (CoA-acetylating), EC 1.2.7.-, 1.2.7.1
   H(+) + CO(2) + reduced ferredoxin + acetyl-CoA(4-) <=> CoA + oxidized ferredoxin + pyruvate  (intracellular)
   Genes: PGA1_78p00260 or PGA1_c03550 or PGA1_c16590 or PGA1_c17390 or PGA1_c17550 or PGA1_c17560 or PGA1_c17570 or PGA1_c23140 or PGA1_c23150 or PGA1_c23180 or PGA1_c23190

16. ATP:pyruvate 2-O-phosphotransferase, EC 2.7.1.40
   pyruvate + ATP <=> H(+) + ADP + phosphoenolpyruvate  (intracellular)
   Genes: PGA1_c06970 or PGA1_c19750

17. 2-phospho-D-glycerate hydro-lyase (phosphoenolpyruvate-forming), EC 4.2.1.11
   H2O + phosphoenolpyruvate <=> 2-phospho-D-glycerate  (intracellular)
   Genes: PGA1_c11420

18. 2-Phospho-D-glycerate 2,3-phosphomutase, EC 5.4.2.1, 5.4.2.4
   3-phospho-D-glycerate <=> 2-phospho-D-glycerate  (intracellular)
   Genes: PGA1_c02770 or PGA1_c04360 or PGA1_c20420

19. ITP:oxaloacetate carboxy-lyase (adding ITP; phosphoenolpyruvate-forming), EC 4.1.1.32, 4.1.1.49
   H(+) + CO(2) + phosphoenolpyruvate + IDP <=> ITP(3-) + oxaloacetate  (intracellular)
   Genes: PGA1_c01140

20. (S)-Lactate:NAD+ oxidoreductase, EC 1.1.1.27
   H(+) + NADH(2-) + pyruvate <=> (S)-lactate + NAD(+)  (intracellular)
   Genes: PGA1_c04920 or PGA1_c07690 or PGA1_c09430

21. D-Fructose-1,6-bisphosphate 1-phosphohydrolase, EC 3.1.3.11
   H2O + D-fructofuranose 1,6-bisphosphate(4-) <=> beta-D-fructofuranose 6-phosphate(2-) + phosphate  (intracellular)
   Genes: PGA1_c08640

22. alpha-D-Glucose 6-phosphate ketol-isomerase, EC 5.3.1.9
   beta-D-fructofuranose 6-phosphate(2-) <=> alpha-D-glucose 6-phosphate(2-)  (intracellular)
   Genes: PGA1_c27980

23. alpha-D-Glucose 1-phosphate 1,6-phosphomutase, EC 5.4.2.10, 5.4.2.2, 5.4.2.5, 5.4.2.6, 5.4.2.8
   alpha-D-glucose 6-phosphate(2-) <=> alpha-D-glucose 1-phosphate(2-)  (intracellular)
   Genes: PGA1_c24340

24. alpha-D-Glucose 6-phosphate ketol-isomerase, EC 5.1.3.15, 5.3.1.9
   alpha-D-glucose 6-phosphate(2-) <=> beta-D-glucose 6-phosphate(2-)  (intracellular)
   Genes: PGA1_c27980

25. D-glucose-6-phosphate aldose-ketose-isomerase, EC 5.3.1.9
   beta-D-fructofuranose 6-phosphate(2-) <=> beta-D-glucose 6-phosphate(2-)  (intracellular)
   Genes: PGA1_c27980

26. ATP:beta-D-glucose 6-phosphotransferase, EC 2.7.1.1, 2.7.1.2
   H(+) + beta-D-glucose 6-phosphate(2-) + ADP <=> beta-D-glucose + ATP  (intracellular)
   Genes: PGA1_c05420

27. D-glucose 1-epimerase, EC 5.1.3.3
   beta-D-glucose <=> alpha-D-glucose  (intracellular)
   Genes: PGA1_262p00390

28. ATP:alpha-D-glucose 6-phosphotransferase, EC 2.7.1.1, 2.7.1.2
   H(+) + alpha-D-glucose 6-phosphate(2-) + ADP <=> ATP + alpha-D-glucose  (intracellular)
   Genes: PGA1_c05420

29. alpha-D-Glucose 6-phosphate phosphohydrolase, EC 3.1.3.9
   H2O + alpha-D-glucose 6-phosphate(2-) <=> phosphate + alpha-D-glucose  (intracellular)
   Genes: PGA1_c05420

30. Polyphosphate:D-glucose 6-phosphotransferase, EC 2.7.1.63
   an oligophosphate + alpha-D-glucose <=> an oligophosphate + alpha-D-glucose 6-phosphate(2-)  (intracellular)
   Genes: PGA1_c05420

31. Polyphosphate:D-glucose 6-phosphotransferase, EC 2.7.1.63
   beta-D-glucose + an oligophosphate <=> an oligophosphate + beta-D-glucose 6-phosphate(2-)  (intracellular)
   Genes: PGA1_c05420

32. ADP:D-glucose 6-phosphotransferase, EC 2.7.1.147
   H(+) + AMP + beta-D-glucose 6-phosphate(2-) <=> beta-D-glucose + ADP  (intracellular)
   Genes: PGA1_c05420

33. ADP:D-glucose 6-phosphotransferase, EC 2.7.1.147
   H(+) + AMP + alpha-D-glucose 6-phosphate(2-) <=> ADP + alpha-D-glucose  (intracellular)
   Genes: PGA1_c05420

34. ATP:D-fructose-6-phosphate 1-phosphotransferase, EC 2.7.1.11
   H(+) + D-fructofuranose 1,6-bisphosphate(4-) + ADP <=> ATP + beta-D-fructofuranose 6-phosphate(2-)  (intracellular)
   Genes: PGA1_c08640

35. ADP:D-fructose-6-phosphate 1-phosphotransferase, EC 2.7.1.146
   H(+) + AMP + D-fructofuranose 1,6-bisphosphate(4-) <=> ADP + beta-D-fructofuranose 6-phosphate(2-)  (intracellular)
   Genes: PGA1_c08640

36. ATP:3-phospho-D-glycerate 1-phosphotransferase, EC 2.7.2.3
   3-phosphonato-D-glyceroyl phosphate(4-) + ADP <=> 3-phospho-D-glycerate + ATP  (intracellular)
   Genes: PGA1_c17530

37. Acetate:CoA ligase (AMP-forming), EC 6.2.1.1
   diphosphate(3-) + AMP + acetyl-CoA(4-) <=> CoA + acetate + ATP  (intracellular)
   Genes: PGA1_c10300 or PGA1_c12950

38. Acetate:CoA ligase (ADP-forming), EC 6.2.1.13
   CoA + acetate + ATP <=> acetyl-CoA(4-) + ADP + phosphate  (intracellular)
   Genes: PGA1_c10300 or PGA1_c12950

Genes: PGA1_c07220, PGA1_c23910, PGA1_c02510, PGA1_c16590, PGA1_c17550, PGA1_c17560, PGA1_c23140, PGA1_c23150, PGA1_262p02320, PGA1_c12350, PGA1_c19360, PGA1_c20210, PGA1_c20220, PGA1_78p00260, PGA1_c03550, PGA1_c17390, PGA1_c17570, PGA1_c23180, PGA1_c23190, PGA1_c06970, PGA1_c19750, PGA1_c11420, PGA1_c02770, PGA1_c04360, PGA1_c20420, PGA1_c05510, PGA1_c17250, PGA1_c27490, PGA1_c20650, PGA1_c08640, PGA1_c27980, PGA1_c24340, PGA1_c05420, PGA1_262p00390, PGA1_c03590, PGA1_c03600, PGA1_c33640, PGA1_c17530, PGA1_c01140, PGA1_c10300, PGA1_c12950, PGA1_c04920, PGA1_c07690, PGA1_c09430

Subsystem: Glycolysis / Gluconeogenesis